Target: Utp25
Organism: Mus musculus (translated from human by orthology)
Identifier: A0A0R4J114

Regulation collected from pathway and interaction resources:
Ar (Androgen receptor) regulates transcription of Utp25 [HTRIdb; PMID 20610535]
Binding partners, no direction known: Ap2m1 [HINT, HuRI, IntAct; PMID 33961781, 32296183]; Cep70 [HuRI, IntAct; PMID 25416956, 29892012, 31515488, 32296183]; Rufy1 [HuRI, IntAct; PMID 25416956, 29892012, 31515488, 32296183]